Organism: Mycobacterium sinensis. Proteins placed by automatic annotation (unreviewed entries).

Sub-pathway: D-glyceraldehyde 3-phosphate and glycerone phosphate from D-glucose
Step 2 of 4: glucose-6-phosphate isomerase (EC 5.3.1.9). Genes: pgi (JDM601_0892, F5YT64)
  alpha-D-glucose 6-phosphate = beta-D-fructose 6-phosphate [RHEA:11816]
Step 3 of 4: 6-phosphofructokinase (EC 2.7.1.11). Genes: pfkA_1 (JDM601_0646, F5Z3C0)
  beta-D-fructose 6-phosphate + ATP = beta-D-fructose 1,6-bisphosphate + ADP + H(+) [RHEA:16109]
Step 3 of 4: 6-phosphofructokinase (EC 2.7.1.11); tagatose-6-phosphate kinase (EC 2.7.1.144). Genes: pfkA (JDM601_2732, F5YYH9)
  beta-D-fructose 6-phosphate + ATP = beta-D-fructose 1,6-bisphosphate + ADP + H(+) [RHEA:16109]
  D-tagatofuranose 6-phosphate + ATP = D-tagatofuranose 1,6-bisphosphate + ADP + H(+) [RHEA:12420]
Step 4 of 4: fructose-bisphosphate aldolase (EC 4.1.2.13). Genes: fba (JDM601_0357, F5YZT1)
  beta-D-fructose 1,6-bisphosphate = D-glyceraldehyde 3-phosphate + dihydroxyacetone phosphate [RHEA:14729]

Sub-pathway: D-glyceraldehyde 3-phosphate from glycerone phosphate
Step 1 of 1: triose-phosphate isomerase (EC 5.3.1.1). Genes: tpiA (JDM601_2274, F5YUP3)
  D-glyceraldehyde 3-phosphate = dihydroxyacetone phosphate [RHEA:18585]

Sub-pathway: pyruvate from D-glyceraldehyde 3-phosphate
Step 2 of 5: phosphoglycerate kinase (EC 2.7.2.3). Genes: pgk (JDM601_2275, F5YUP4)
  (2R)-3-phosphoglycerate + ATP = (2R)-3-phospho-glyceroyl phosphate + ADP [RHEA:14801]
Step 3 of 5: phosphoglycerate mutase (2,3-diphosphoglycerate-dependent) (EC 5.4.2.11); phosphoglycerate mutase (2,3-diphosphoglycerate-independent) (EC 5.4.2.12). Genes: gpmA (JDM601_0477, F5Z1H6)
  (2R)-2-phosphoglycerate = (2R)-3-phosphoglycerate [RHEA:15901]
Step 4 of 5: phosphopyruvate hydratase (EC 4.2.1.11). Genes: eno (JDM601_0988, F5YTW5)
  (2R)-2-phosphoglycerate = phosphoenolpyruvate + H2O [RHEA:10164]
Step 5 of 5: pyruvate kinase (EC 2.7.1.40). Genes: pykA (JDM601_2128, F5YTD3)
  pyruvate + ATP = phosphoenolpyruvate + ADP + H(+) [RHEA:18157]

Pathway: glycolysis (carbohydrate degradation) in Mycobacterium sinensis.
